Peptidoglycan biosynthesis in Nitrosomonas mobilis

Class: Cell wall biogenesis. Proteins placed by automatic annotation (unreviewed entries).

Member: D-alanine--D-alanine ligase (EC 6.3.2.4). Genes: ddlB (NSMM_610045, A0A1G5SJB8)
  2 D-alanine + ATP = D-alanyl-D-alanine + ADP + phosphate + H(+) [RHEA:11224]
Member: UDP-N-acetylmuramate dehydrogenase (EC 1.3.1.98). Genes: murB (NSMM_610044, A0A1G5SID5)
  UDP-N-acetyl-alpha-D-muramate + NADP(+) = UDP-N-acetyl-3-O-(1-carboxyvinyl)-alpha-D-glucosamine + NADPH + H(+) [RHEA:12248]
Member: UDP-N-acetylmuramoyl-L-alanine--D-glutamate ligase (EC 6.3.2.9). Genes: murD (NSMM_610040, A0A1G5SHE4)
  UDP-N-acetyl-alpha-D-muramoyl-L-alanine + D-glutamate + ATP = UDP-N-acetyl-alpha-D-muramoyl-L-alanyl-D-glutamate + ADP + phosphate + H(+) [RHEA:16429]
Member: UDP-N-acetylglucosamine 1-carboxyvinyltransferase (EC 2.5.1.7). Genes: murA (NSMM_370032, A0A1G5SDI4)
  phosphoenolpyruvate + UDP-N-acetyl-alpha-D-glucosamine = UDP-N-acetyl-3-O-(1-carboxyvinyl)-alpha-D-glucosamine + phosphate [RHEA:18681]
Member: UDP-N-acetylmuramate--L-alanine ligase (EC 6.3.2.8). Genes: murC (NSMM_610043, A0A1G5SJT4)
  UDP-N-acetyl-alpha-D-muramate + L-alanine + ATP = UDP-N-acetyl-alpha-D-muramoyl-L-alanine + ADP + phosphate + H(+) [RHEA:23372]
Member: UDP-N-acetylmuramoyl-L-alanyl-D-glutamate--2,6-diaminopimelate ligase (EC 6.3.2.13). Genes: murE (NSMM_610037, A0A1G5SHD6)
  UDP-N-acetyl-alpha-D-muramoyl-L-alanyl-D-glutamate + meso-2,6-diaminopimelate + ATP = UDP-N-acetyl-alpha-D-muramoyl-L-alanyl-gamma-D-glutamyl-meso-2,6-diaminopimelate + ADP + phosphate + H(+) [RHEA:23676]
Member: peptidoglycan glycosyltransferase (EC 2.4.99.28). Genes: mtgA (NSMM_150100, A0A1G5SB19), mrdB (NSMM_480100, A0A1G5SG45), mrcA (NSMM_380031, A0A1G5SG94), ftsW (NSMM_610041, A0A1G5SI10)
  [GlcNAc-(1->4)-Mur2Ac(oyl-L-Ala-gamma-D-Glu-L-Lys-D-Ala-D-Ala)](n)-di-trans,octa-cis-undecaprenyl diphosphate + beta-D-GlcNAc-(1->4)-Mur2Ac(oyl-L-Ala-gamma-D-Glu-L-Lys-D-Ala-D-Ala)-di-trans,octa-cis-undecaprenyl diphosphate = [GlcNAc-(1->4)-Mur2Ac(oyl-L-Ala-gamma-D-Glu-L-Lys-D-Ala-D-Ala)](n+1)-di-trans,octa-cis-undecaprenyl diphosphate + di-trans,octa-cis-undecaprenyl diphosphate + H(+) [RHEA:23708]
Member: UDP-N-acetylmuramoyl-tripeptide--D-alanyl-D-alanine ligase (EC 6.3.2.10). Genes: murF (NSMM_610038, A0A1G5SHG5)
  D-alanyl-D-alanine + UDP-N-acetyl-alpha-D-muramoyl-L-alanyl-gamma-D-glutamyl-meso-2,6-diaminopimelate + ATP = UDP-N-acetyl-alpha-D-muramoyl-L-alanyl-gamma-D-glutamyl-meso-2,6-diaminopimeloyl-D-alanyl-D-alanine + ADP + phosphate + H(+) [RHEA:28374]
Member: phospho-N-acetylmuramoyl-pentapeptide-transferase (EC 2.7.8.13). Genes: mraY (NSMM_610039, A0A1G5SHD4)
  UDP-N-acetyl-alpha-D-muramoyl-L-alanyl-gamma-D-glutamyl-meso-2,6-diaminopimeloyl-D-alanyl-D-alanine + di-trans,octa-cis-undecaprenyl phosphate = di-trans,octa-cis-undecaprenyl diphospho-N-acetyl-alpha-D-muramoyl-L-alanyl-D-glutamyl-meso-2,6-diaminopimeloyl-D-alanyl-D-alanine + UMP [RHEA:28386]
Member: undecaprenyldiphospho-muramoylpentapeptide beta-N-acetylglucosaminyltransferase (EC 2.4.1.227). Genes: murG (NSMM_610042, A0A1G5SHM8)
  di-trans,octa-cis-undecaprenyl diphospho-N-acetyl-alpha-D-muramoyl-L-alanyl-D-glutamyl-meso-2,6-diaminopimeloyl-D-alanyl-D-alanine + UDP-N-acetyl-alpha-D-glucosamine = di-trans,octa-cis-undecaprenyl diphospho-[N-acetyl-alpha-D-glucosaminyl-(1->4)]-N-acetyl-alpha-D-muramoyl-L-alanyl-D-glutamyl-meso-2,6-diaminopimeloyl-D-alanyl-D-alanine + UDP + H(+) [RHEA:31227]
Other members. Genes: NSMM_150072 (A0A1G5SAV3), dacC (NSMM_400015, A0A1G5SEY5), mrdA (NSMM_480099, A0A1G5SGH1), NSMM_630035 (A0A1G5SHL4), penA (NSMM_610036, A0A1G5SHQ2), mviN (NSMM_60012, A0A1G5SI35), NSMM_500019 (A0A1G5SIM1), NSMM_90041 (A0A1G5SIR4)
